Organism: Strigops habroptila. Proteins placed by automatic annotation (unreviewed entries).

Member: cytochrome-c oxidase (EC 7.1.1.9). Genes: Q6W6H7
  4 Fe(II)-[cytochrome c] + O2 + 8 H(+)(in) = 4 Fe(III)-[cytochrome c] + 2 H2O + 4 H(+)(out) [RHEA:11436]
Other members. Genes: LOC115619156 (A0A672TFX8), LOC115607588 (A0A672TKZ6), LOC115605752 (A0A672TKZ7), COX7C (A0A672TSF3), LOC115612667 (A0A672U4X6), ENSSHBG00005007955.1 (A0A672U6D0), LOC115614439 (A0A672UC20), LOC115600982 (A0A672UHT2), COX5A (A0A672V1X5)

Pathway: oxidative phosphorylation (energy metabolism) in Strigops habroptila.
